Organism: Staphylococcus pragensis. Proteins placed by automatic annotation (unreviewed entries).

Sub-pathway: D-glyceraldehyde 3-phosphate and glycerone phosphate from D-glucose
Step 2 of 4: glucose-6-phosphate isomerase (EC 5.3.1.9). Genes: pgi (E2558_01480, A0A4Z1B9Y0), pgi (E2558_12155, A0A4Z1BIS8)
  alpha-D-glucose 6-phosphate = beta-D-fructose 6-phosphate [RHEA:11816]
Step 3 of 4: 6-phosphofructokinase (EC 2.7.1.11). Genes: pfkA (E2558_05005, A0A4Z1C226)
  beta-D-fructose 6-phosphate + ATP = beta-D-fructose 1,6-bisphosphate + ADP + H(+) [RHEA:16109]
Step 4 of 4: fructose-bisphosphate aldolase (EC 4.1.2.13). Genes: E2558_10770 (A0A4Z1B8N6), fda (E2558_12235, A0A4Z1BBP7)
  beta-D-fructose 1,6-bisphosphate = D-glyceraldehyde 3-phosphate + dihydroxyacetone phosphate [RHEA:14729]

Sub-pathway: D-glyceraldehyde 3-phosphate from glycerone phosphate
Step 1 of 1: triose-phosphate isomerase (EC 5.3.1.1). Genes: tpiA (E2558_00925, A0A4Z1BXH7)
  D-glyceraldehyde 3-phosphate = dihydroxyacetone phosphate [RHEA:18585]

Sub-pathway: pyruvate from D-glyceraldehyde 3-phosphate
Step 2 of 5: phosphoglycerate kinase (EC 2.7.2.3). Genes: pgk (E2558_00920, A0A4Z1C7G9)
  (2R)-3-phosphoglycerate + ATP = (2R)-3-phospho-glyceroyl phosphate + ADP [RHEA:14801]
Step 3 of 5: phosphoglycerate mutase (2,3-diphosphoglycerate-dependent) (EC 5.4.2.11); phosphoglycerate mutase (2,3-diphosphoglycerate-independent) (EC 5.4.2.12). Genes: gpmA (E2558_06555, A0A4Z1B286), gpmI (E2558_00930, A0A4Z1B3Q2)
  (2R)-2-phosphoglycerate = (2R)-3-phosphoglycerate [RHEA:15901]
Step 4 of 5: phosphopyruvate hydratase (EC 4.2.1.11). Genes: eno (E2558_00935, A0A4Z1BGR5)
  (2R)-2-phosphoglycerate = phosphoenolpyruvate + H2O [RHEA:10164]
Step 5 of 5: pyruvate kinase (EC 2.7.1.40). Genes: pyk (E2558_05000, A0A4Z1BI61)
  pyruvate + ATP = phosphoenolpyruvate + ADP + H(+) [RHEA:18157]

Pathway: glycolysis (carbohydrate degradation) in Staphylococcus pragensis.
